Glycerophospholipid metabolism - Chlamydia caviae
KEGG pathway cca00564
Organism: Chlamydia caviae (Prokaryotes > Bacteria > Chlamydiota > Chlamydia)
Genes are placed on KEGG's reference pathway by orthology. The organism may not use every step.
Class: Metabolism > Lipid metabolism

Phosphatidylethanolamine (PE) biosynthesis, PA => PS => PE (module M00093, complete in this genome)
(1) Phosphatidate => CDP-diacylglycerol. CTP + Phosphatidate <=> Diphosphate + CDP-diacylglycerol (R01799, EC 2.7.7.41). Catalysed by phosphatidate cytidylyltransferase: CCA_00175.
(2) CDP-diacylglycerol => Phosphatidylserine. CDP-diacylglycerol + L-Serine <=> CMP + Phosphatidylserine (R01800, EC 2.7.8.8). Catalysed by CDP-diacylglycerol---serine O-phosphatidyltransferase: CCA_00778.
(3) Phosphatidylserine => Phosphatidylethanolamine. Phosphatidylserine <=> Phosphatidylethanolamine + CO2 (R02055, EC 4.1.1.65). Catalysed by phosphatidylserine decarboxylase: psd (CCA_00927).

Further reactions
  sn-Glycerol 3-phosphate <=> Glycerone phosphate. sn-Glycerol 3-phosphate + NAD+ <=> Glycerone phosphate + NADH + H+ (R00842, EC 1.1.1.94). Catalysed by glycerol-3-phosphate dehydrogenase (NAD(P)+): gpdA (CCA_00912).
  1-Acyl-sn-glycerol 3-phosphate => Phosphatidate. Phosphatidate + CoA <=> 1-Acyl-sn-glycerol 3-phosphate + Acyl-CoA (R02241, EC 2.3.1.51). Catalysed by 1-acyl-sn-glycerol-3-phosphate acyltransferase: CCA_00173, CCA_00848.
  sn-Glycerol 3-phosphate <=> Glycerone phosphate. sn-Glycerol 3-phosphate + NADP+ <=> Glycerone phosphate + NADPH + H+ (R00844, EC 1.1.1.94). Catalysed by glycerol-3-phosphate dehydrogenase (NAD(P)+): gpdA.
  sn-Glycerol 3-phosphate => 1-Acyl-sn-glycerol 3-phosphate. sn-Glycerol 3-phosphate + Acyl-CoA <=> 1-Acyl-sn-glycerol 3-phosphate + CoA (R00851, EC 2.3.1.15). Catalysed by glycerol-3-phosphate O-acyltransferase: CCA_00811.
  CDP-diacylglycerol => Phosphatidylglycerophosphate. CDP-diacylglycerol + sn-Glycerol 3-phosphate <=> CMP + Phosphatidylglycerophosphate (R01801, EC 2.7.8.5). Catalysed by CDP-diacylglycerol---glycerol-3-phosphate 3-phosphatidyltransferase: CCA_00125, pgsA (CCA_00822).

Modules complete in this genome
  Phosphatidylethanolamine (PE) biosynthesis, PA => PS => PE (M00093)
